Pathway: Dioxin degradation - Rubrobacter marinus
KEGG pathway rmar00621
Organism: Rubrobacter marinus (Prokaryotes > Bacteria > Actinomycetota > Rubrobacter)
Derived from the reference map by orthology, which does not show that the pathway is active here.
Class: Metabolism > Xenobiotics biodegradation and metabolism

## Reactions
2-Hydroxy-2,4-pentadienoate => 4-Hydroxy-2-oxopentanoate. 2-Hydroxy-2,4-pentadienoate + H2O <=> 4-Hydroxy-2-oxopentanoate (R02601, EC 4.2.1.80). Catalysed by 2-keto-4-pentenoate hydratase: GBA65_17325.
4-Hydroxy-2-oxopentanoate => Pyruvate + Acetaldehyde. Acetaldehyde + Pyruvate <=> 4-Hydroxy-2-oxopentanoate (R00750, EC 4.1.3.39). Catalysed by 4-hydroxy 2-oxovalerate aldolase: dmpG (GBA65_17345).
Acetaldehyde => Acetyl-CoA. Acetaldehyde + CoA + NAD+ <=> Acetyl-CoA + NADH + H+ (R00228, EC 1.2.1.10). Catalysed by acetaldehyde dehydrogenase: GBA65_17350.
2-Hydroxymuconate <=> gamma-Oxalocrotonate (R03966, EC 5.3.2.6). Catalysed by 4-oxalocrotonate tautomerase: GBA65_17340.
